23S rRNA modification in Ottowia oryzae KADR8-3

Genome GCF_003008535.1 (Betaproteobacteria); 8 of 12 orthologous groups present.

- RlmE, 23S rRNA U2552 (ribose-2'-O)-methylase RlmE/FtsJ (COG0293; EC 2.1.1.166): C6570_RS13950 (WP_106703762.1, 226 aa)
  uridine(2552) in 23S rRNA + S-adenosyl-L-methionine = 2'-O-methyluridine(2552) in 23S rRNA + S-adenosyl-L-homocysteine + H(+)
- RlmH, 23S rRNA pseudoU1915 N3-methylase RlmH (COG1576; EC 2.1.1.177): C6570_RS13735 (WP_106703723.1, 156 aa)
  pseudouridine(1915) in 23S rRNA + S-adenosyl-L-methionine = N(3)-methylpseudouridine(1915) in 23S rRNA + S-adenosyl-L-homocysteine + H(+)
- RlmJ, 23S rRNA A2030 N6-methylase RlmJ (COG2961; EC 2.1.1.266): C6570_RS00405 (WP_106701039.1, 317 aa)
  adenosine(2030) in 23S rRNA + S-adenosyl-L-methionine = N(6)-methyladenosine(2030) in 23S rRNA + S-adenosyl-L-homocysteine + H(+)
- RlmK, 23S rRNA G2069 N7-methylase RlmK or C1962 C5-methylase RlmI (COG1092; EC 2.1.1.264): C6570_RS11225 (WP_106703284.1, 311 aa)
  guanosine(2069) in 23S rRNA + S-adenosyl-L-methionine = N(2)-methylguanosine(2069) in 23S rRNA + S-adenosyl-L-homocysteine + H(+)
- RlmL, 23S rRNA G2445 N2-methylase RlmL (COG0116; EC 2.1.1.173): C6570_RS18365 (WP_245896422.1, 446 aa)
  guanosine(2445) in 23S rRNA + S-adenosyl-L-methionine = N(2)-methylguanosine(2445) in 23S rRNA + S-adenosyl-L-homocysteine + H(+)
- RlmN, 23S rRNA A2503 and tRNA A37 adenine C2-methylase RlmN (COG0820; EC 2.1.1.192): C6570_RS13480 (WP_106703676.1, 389 aa)
  (1) adenosine(2503) in 23S rRNA + 2 reduced [2Fe-2S]-[ferredoxin] + 2 S-adenosyl-L-methionine = 2-methyladenosine(2503) in 23S rRNA + 5'-deoxyadenosine + L-methionine + 2 oxidized [2Fe-2S]-[ferredoxin] + S-adenosyl-L-homocysteine. (2) adenosine(37) in tRNA + 2 reduced [2Fe-2S]-[ferredoxin] + 2 S-adenosyl-L-methionine = 2-methyladenosine(37) in tRNA + 5'-deoxyadenosine + L-methionine + 2 oxidized [2Fe-2S]-[ferredoxin] + S-adenosyl-L-homocysteine
- RlhA, 23S rRNA C2501 and tRNA U34 5'-hydroxylation protein RlhA/YrrN/YrrO (COG0826): C6570_RS11920 (WP_106703408.1, 661 aa), C6570_RS14140 (WP_106703792.1, 470 aa)
- RluA, 23S rRNA- or tRNA-specific pseudouridine synthase RluA (COG0564; EC 5.4.99.28;EC 5.4.99.29): C6570_RS07345 (WP_106702634.1, 317 aa), C6570_RS08320 (WP_106702787.1, 236 aa), C6570_RS10140 (WP_106703094.1, 228 aa), C6570_RS10965 (WP_245896468.1, 326 aa), C6570_RS13500 (WP_245896492.1, 327 aa)
  uridine(32) in tRNA = pseudouridine(32) in tRNA; uridine(746) in 23S rRNA = pseudouridine(746) in 23S rRNA
Not found in this genome: RlmF (COG3129), RlmM (COG2933), MrnC (COG1939), YhaM (COG3481)
